# Spn
Organism: Rattus norvegicus
Protein name: Leukosialin (Fragment)

Receptors in cell-cell communication lists:
1. Siglec1: listed by ConnectomeDB2025; inferred from the human pair; PMID 11238599